A KEGG organism pathway
Organism: Haliotis rufescens (red abalone) (Eukaryotes > Animals > other Protostomes > Mollusks)
Genes are placed on KEGG's reference pathway by orthology. The organism may not use every step.

Reactions:
* Phenylpyruvate <=> L-Phenylalanine. L-Phenylalanine + 2-Oxoglutarate <=> Phenylpyruvate + L-Glutamate (R00694, EC 2.6.1.1, 2.6.1.5). Catalysed by tyrosine aminotransferase: 124147250; aspartate aminotransferase, cytoplasmic: 124141251; aspartate aminotransferase, mitochondrial: 124119679.
* 3-(4-Hydroxyphenyl)pyruvate <=> L-Tyrosine. L-Tyrosine + 2-Oxoglutarate <=> 3-(4-Hydroxyphenyl)pyruvate + L-Glutamate (R00734, EC 2.6.1.1, 2.6.1.5). Catalysed by tyrosine aminotransferase: 124147250; aspartate aminotransferase, cytoplasmic: 124141251; aspartate aminotransferase, mitochondrial: 124119679.
* L-Phenylalanine => Phenylpyruvate. L-Phenylalanine + H2O + Oxygen <=> Phenylpyruvate + Ammonia + Hydrogen peroxide (R00689, EC 1.4.3.2). Catalysed by L-amino-acid oxidase: 124110692, 124110693, 124110715, 124110716, 124110823, 124110824, 124113997, 124113999, 124114004, 124116185, 124132876, 124149366, 124151981, 124152001.
* L-Phenylalanine => L-Tyrosine. Tetrahydrobiopterin + L-Phenylalanine + Oxygen <=> Dihydrobiopterin + L-Tyrosine + H2O (R01795, EC 1.14.16.1). Catalysed by phenylalanine-4-hydroxylase: 124125615.
* L-Tyrosine => 3-(4-Hydroxyphenyl)pyruvate. L-Tyrosine + H2O + Oxygen <=> 3-(4-Hydroxyphenyl)pyruvate + Ammonia + Hydrogen peroxide (R00729, EC 1.4.3.2). Catalysed by L-amino-acid oxidase: 124110692, 124110693, 124110715, 124110716, 124110823, 124110824, 124113997, 124113999, 124114004, 124116185, 124132876, 124149366, 124151981, 124152001.

The pathway described above: Phenylalanine, tyrosine and tryptophan biosynthesis - Haliotis rufescens (red abalone)
KEGG pathway hrf00400
Class: Metabolism > Amino acid metabolism
